A KEGG organism pathway
Organism: Drosophila miranda (Eukaryotes > Animals > Insects > Diptera)
The steps and any description are KEGG's general ones. This genome's genes are matched to them by orthology.

[Interactions and regulation (reference wiring, genes placed by orthology)]
  Acetylcholine activates mAChR-B group (mAChR-B, mAChR-A, mAChR-C, 108164553 [CHRM2], 108160907 [CHRM3]).
  Dopamine activates Dop1R1/Dop2R/Dop1R2.
  Calcitonin activates hec/Dh31-R/117191995 [CALCRL].
  N-Acetylaspartylglutamate activates Nmdar1/Nmdar2.
  4-Aminobutanoate activates Rdl group (Rdl, Lcch3, 108165339 [GABRA], 117186823 [GABRA]).
  Serotonin activates 5-HT1A group (5-HT1A, 5-HT1B, 5-HT2B, 5-HT2A, 5-HT7).
  L-Glutamate activates GluRIB group (GluRIB, GluRIA, Nmdar1, Nmdar2).
  L-Aspartate activates GluRIB group.
  L-Cysteate activates GluRIB group.
  L-Homocysteic acid activates GluRIB group.
  Gpa2/Gpb5 activates Lgr1.
  Bombesin activates CCHa2-R/108159686 [BRS3]/117193017 [BRS3].
  Porphyrin activates 108163402 [TSPO].
  L-Glutamate/L-Aspartate/L-Cysteate activates mGluR.
  Adenosine activates AdoR.
  4-Aminobutanoate activates GABA-B-R2/GABA-B-R1/GABA-B-R3.
  Progesterone activates MSBP/108161582 [PGRMC1_2].
  Progesterone activates MSBP/108161582 [PGRMC1_2].

[Genes]
  108164553: G-protein coupled receptor moody [K04130]
  mAChR-B (108157731): uncharacterized protein LOC108157731 [K04131]
  108160907: muscarinic acetylcholine receptor DM1 isoform X1 [K04131]
  mAChR-A (117188010): muscarinic acetylcholine receptor DM1 isoform X1 [K04131]
  mAChR-C (108154008): beta-1 adrenergic receptor [K04134]
  Dop1R1 (108154425): dopamine receptor 1 isoform X1 [K04144]
  Dop2R (108164954): dopamine D2-like receptor isoform X1 [K04145]
  Dop1R2 (108157343): dopamine receptor 2 [K04148]
  5-HT1A (108158732): 5-hydroxytryptamine receptor 2A [K04153]
  5-HT1B (108160797): 5-hydroxytryptamine receptor 2B [K04153]
  5-HT2B (108154443): uncharacterized protein LOC108154443 [K04157]
  5-HT2A (108157549): 5-hydroxytryptamine receptor 2B [K04157]
  5-HT7 (108156426): 5-hydroxytryptamine receptor 1 [K04163]
  CCHa2-R (108158083): neuropeptide CCHamide-2 receptor [K04170]
  108159686: neuropeptide CCHamide-1 receptor isoform X1 [K04170]
  117193017: neuropeptide CCHamide-1 receptor-like [K04170]
  CCKLR-17D1 (108158966): gastrin/cholecystokinin type B receptor [K04194]
  CCKLR-17D3 (108165106): gastrin/cholecystokinin type B receptor [K04194]
  ETHR (108156084): growth hormone secretagogue receptor type 1 isoform X1 [K04284]
  108153397: neuropeptides capa receptor isoform X1 [K05052]
  PK2-R2 (108157633): pyrokinin-1 receptor [K05052]
  PK2-R1 (108157742): neurotensin receptor type 1 [K05052]
  PK1-R (108157784): pyrokinin-1 receptor isoform X2 [K05052]
  SIFaR (108155192): neuropeptide SIFamide receptor isoform X1 [K08375]
  108158803: neuropeptide Y receptor type 1 [K08375]
  CCAP-R (108154303): cardioacceleratory peptide receptor [K08376]
  TkR99D (108157485): tachykinin-like peptides receptor 99D isoform X1 [K04224]
  TkR86C (108157508): tachykinin-like peptides receptor 86C [K04224]
  108150832: trypsin-1-like isoform X1 [K01312; EC 3.4.21.4]
  108150959: trypsin beta [K01312; EC 3.4.21.4]
  108150960: trypsin alpha [K01312; EC 3.4.21.4]
  108151440: serine protease 1-like [K01312; EC 3.4.21.4]
  108151460: trypsin-1 [K01312; EC 3.4.21.4]
  108152483: serine protease 1 [K01312; EC 3.4.21.4]
  108153419: seminase [K01312; EC 3.4.21.4]
  108154056: trypsin alpha-3 [K01312; EC 3.4.21.4]
  108154137: trypsin-4 [K01312; EC 3.4.21.4]
  108154871: chymotrypsin-1 [K01312; EC 3.4.21.4]
  108157498: serine protease 1 [K01312; EC 3.4.21.4]
  108157499: serine protease 1-like [K01312; EC 3.4.21.4]
  108158023: seminase [K01312; EC 3.4.21.4]
  108158025: LOW QUALITY PROTEIN: trypsin beta [K01312; EC 3.4.21.4]
  108158068: trypsin-1 [K01312; EC 3.4.21.4]
  108158084: trypsin 3A1 [K01312; EC 3.4.21.4]
  108158425: trypsin 3A1 [K01312; EC 3.4.21.4]
  108158909: trypsin alpha-3 [K01312; EC 3.4.21.4]
  Ser8 (108159455): trypsin alpha-3 [K01312; EC 3.4.21.4]
  lambdaTry (108160491): trypsin delta [K01312; EC 3.4.21.4]
  108160644: chymotrypsin-2 [K01312; EC 3.4.21.4]
  108160774: trypsin delta [K01312; EC 3.4.21.4]
  108160775: trypsin iota [K01312; EC 3.4.21.4]
  108160812: trypsin epsilon [K01312; EC 3.4.21.4]
  108160813: trypsin alpha-like [K01312; EC 3.4.21.4]
  108160883: trypsin alpha [K01312; EC 3.4.21.4]
  108160979: trypsin theta [K01312; EC 3.4.21.4]
  108161382: trypsin [K01312; EC 3.4.21.4]
  108161809: cationic trypsin [K01312; EC 3.4.21.4]
  108162821: trypsin-1 [K01312; EC 3.4.21.4]
  108163350: trypsin alpha-like [K01312; EC 3.4.21.4]
  108163790: trypsin-1 [K01312; EC 3.4.21.4]
  108163948: serine protease 1 [K01312; EC 3.4.21.4]
  108164248: serine protease 1 [K01312; EC 3.4.21.4]
  108164685: trypsin I-P1 isoform X2 [K01312; EC 3.4.21.4]
  108164778: serine protease SP24D [K01312; EC 3.4.21.4]
  108165228: seminase [K01312; EC 3.4.21.4]
  108165279: trypsin beta-like [K01312; EC 3.4.21.4]
  108165563: trypsin [K01312; EC 3.4.21.4]
  117186243: trypsin alpha-3 [K01312; EC 3.4.21.4]
  117186244: seminase [K01312; EC 3.4.21.4]
  117187383: serine protease 1 [K01312; EC 3.4.21.4]
  117187389: serine protease 1 [K01312; EC 3.4.21.4]
  117187870: trypsin beta [K01312; EC 3.4.21.4]
  117189608: trypsin alpha-3-like [K01312; EC 3.4.21.4]
  117192935: hypodermin-A-like [K01312; EC 3.4.21.4]
  117193320: chymotrypsin-1-like [K01312; EC 3.4.21.4]
  117193566: chymotrypsin-1-like [K01312; EC 3.4.21.4]
  kappaTry (117193585): LOW QUALITY PROTEIN: trypsin eta [K01312; EC 3.4.21.4]
  117193586: trypsin zeta [K01312; EC 3.4.21.4]
  117193757: trypsin delta [K01312; EC 3.4.21.4]
  117193965: trypsin delta-like [K01312; EC 3.4.21.4]
  117194079: trypsin eta [K01312; EC 3.4.21.4]
  117194080: LOW QUALITY PROTEIN: trypsin theta [K01312; EC 3.4.21.4]
  117194102: trypsin epsilon-like [K01312; EC 3.4.21.4]
  Gpa2 (108161922): thyrostimulin alpha-2 subunit [K25483]
  Gpb5 (108161920): thyrostimulin beta-5 subunit [K25484]
  Lgr1 (108157437): lutropin-choriogonadotropic hormone receptor [K04249]
  AdoR (108156016): D(1C) dopamine receptor isoform X1 [K04266]
  Lgr3 (108156346): relaxin receptor 2 [K04307]
  Lgr4 (108159438): relaxin receptor 2 [K04307]
  hec (108153483): calcitonin gene-related peptide type 1 receptor isoform X1 [K04577]
  Dh31-R (108160895): calcitonin gene-related peptide type 1 receptor isoform X1 [K04577]
  117191995: calcitonin gene-related peptide type 1 receptor-like isoform X1 [K04577]
  108158227: LOW QUALITY PROTEIN: diuretic hormone receptor [K04578]
  Dh44-R2 (108159235): diuretic hormone receptor isoform X1 [K04578]
  Dh44-R1 (117185733): diuretic hormone receptor isoform X1 [K04578]
  mGluR (108164463): metabotropic glutamate receptor isoform X1 [K04606]
  GABA-B-R2 (108155538): gamma-aminobutyric acid type B receptor subunit 2 isoform X1 [K04615]
  GABA-B-R1 (108162485): gamma-aminobutyric acid type B receptor subunit 1 [K04615]
  GABA-B-R3 (108163581): gamma-aminobutyric acid type B receptor subunit 2 [K04615]
  Nmdar1 (108155503): glutamate [NMDA] receptor subunit 1 [K05208]
  Nmdar2 (108153626): glutamate receptor ionotropic, NMDA 2B isoform X1 [K05210]
  108165339: gamma-aminobutyric acid receptor alpha-like [K05175]
  117186823: gamma-aminobutyric acid receptor subunit alpha-6 [K05175]
  Rdl (108152911): gamma-aminobutyric acid receptor subunit beta isoform X1 [K05181]
  Lcch3 (117186766): gamma-aminobutyric acid receptor subunit beta-like [K05181]
  GluRIB (108153565): glutamate receptor 1 [K05199]
  GluRIA (108153711): glutamate receptor 1 [K05199]
  108163402: translocator protein [K05770]
  108161582: uncharacterized protein LOC108161582 [K17278]
  MSBP (117186646): membrane-associated progesterone receptor component 1 isoform X1 [K17278]

The pathway described above: Neuroactive ligand-receptor interaction - Drosophila miranda
KEGG pathway dmn04080
Class: Environmental Information Processing > Signaling molecules and interaction
